# Aifm1
Organism: Mus musculus (translated from human by orthology)
Evidence: text mining, prediction, high-throughput screens or automatic expansion of pathway diagrams; not curated as such by hand
Identifier: B1AU25

Text-mined or predicted regulation:
- E2f4 (Transcription factor E2F4) regulates transcription of Aifm1 [HTRIdb, PAZAR, DoRothEA confidence D; PMID 17531812]
- Sfpq (Splicing factor, proline- and glutamine-rich) represses transcription of Aifm1 [ExTRI, GEREDB; PMID 19339613]
- Transcription factors without a cited paper, each regulates transcription of Aifm1: Cebpa, Ctcf, E2f1, Ets1, Foxa1, Stat1 [PAZAR, DoRothEA confidence D]; Myc [RegNetwork, TRED, DoRothEA confidence D]; Sp1 [ENCODE-proximal]